Organism: Rattus norvegicus (translated from human by orthology)

Regulation collected from pathway and interaction resources:
1. A0A8I6AMP0 inhibits [this gene product] [SIGNOR; PMID 28948618]
2. A6HC66 induces transcription of [this gene product] [ExTRI, GEREDB, TFe, DoRothEA confidence A; PMID 15178412, 19203999]
3. Foxp3 regulates transcription of [this gene product] [HTRIdb; PMID 20554955]
4. Binding partners, no direction known: Ddi1 [HuRI, IntAct; PMID 25416956, 32296183]

Target: Cygb
Identifier: Q921A4
Protein name: Cytoglobin